One subsystem of AGORA2 Methanobrevibacter smithii ATCC 35061, a genome-scale metabolic model of Methanobrevibacter smithii ATCC 35061, version 2.01: 5 reactions and 2 genes.
Reactions are grouped by the subsystem they have in other AGORA2 strains.

1. Glycochenodeoxycholate hydrolysis by bile salt hydrolase (EC 3.5.1.24)
   glycochenodeoxycholate + H2O -> chenodeoxycholate + Glycine + H+  (extracellular)
   Genes: 420247.6.964.peg

2. Glycocholate hydrolysis by bile salt hydrolase (EC 3.5.1.24)
   glycocholate + H2O -> Cholate + Glycine + H+  (extracellular)
   Genes: 420247.6.964.peg

3. 12-alpha hydroxysteroid dehydrogenase, NAD+ dependent, cholate specific
   Cholate [extracellular] + NAD+ [cytoplasm] <-> 12-Dehydrocholate [extracellular] + H+ [cytoplasm] + NADH [cytoplasm]
   Genes: 420247.6.peg.1684

4. Taurochenodeoxycholate hydrolysis by bile salt hydrolase (EC 3.5.1.24, EC 3.5.1.74)
   H2O + taurochenodeoxycholate -> chenodeoxycholate + H+ + Taurine  (extracellular)
   Genes: 420247.6.964.peg

5. Taurocholate hydrolysis by bile salt hydrolase (EC 3.5.1.24)
   H2O + taurocholate -> Cholate + H+ + Taurine  (extracellular)
   Genes: 420247.6.964.peg

Genes: 420247.6.peg.1684, 420247.6.964.peg

Subsystem: Bile acid metabolism